Enzyme classification > EC_1 oxidoreductases (part 1 of 2)
Triticum aestivum, MapMan bin assignment (PLAZA 5.0)

Identifier: 50.1
Parent bin: Enzyme classification
Child terms with annotated genes: Enzyme classification > EC_1 oxidoreductases > EC_1.1 oxidoreductase acting on CH-OH group of donor (335); Enzyme classification > EC_1 oxidoreductases > EC_1.10 oxidoreductase acting on diphenol or related substance as donor (123); Enzyme classification > EC_1 oxidoreductases > EC_1.13 oxidoreductase acting on single donor with incorporation of molecular oxygen (oxygenase) (37); Enzyme classification > EC_1 oxidoreductases > EC_1.14 oxidoreductase acting on paired donor with incorporation or reduction of molecular oxygen (1513); Enzyme classification > EC_1 oxidoreductases > EC_1.17 oxidoreductase acting on CH or CH2 group (8); Enzyme classification > EC_1 oxidoreductases > EC_1.18 oxidoreductase acting on iron-sulfur protein as donor (6); Enzyme classification > EC_1 oxidoreductases > EC_1.2 oxidoreductase acting on aldehyde or oxo group of donor (17); Enzyme classification > EC_1 oxidoreductases > EC_1.3 oxidoreductase acting on CH-CH group of donor (133); Enzyme classification > EC_1 oxidoreductases > EC_1.4 oxidoreductase acting on CH-NH2 group of donor (9); Enzyme classification > EC_1 oxidoreductases > EC_1.6 oxidoreductase acting on NADH or NADPH (3); Enzyme classification > EC_1 oxidoreductases > EC_1.8 oxidoreductase acting on sulfur group of donor (3)

Enzyme classification > EC_1 oxidoreductases > EC_1.1 oxidoreductase acting on CH-OH group of donor (335):
TraesCS2B03G0993600, LOC123058749, LOC123107030, LOC123151918, LOC123121469, LOC123153042, LOC123069513, LOC123058739, LOC123068482, LOC123100009, LOC123080397, LOC123126125, TraesCS1A03G1033200, LOC123182231, LOC123148226, LOC123121936, LOC123053904, LOC123043637, LOC123085414, LOC123163798, LOC123039084, LOC123145988, LOC123121536, LOC123128182, LOC123144771,
LOC123062903, LOC123166878, LOC123190939, LOC123048809, LOC123089605, LOC123082603, TraesCS7D03G0870700, LOC123061501, LOC123048389, LOC123080430, LOC123101225, LOC123157946, LOC123103751, LOC123151651, LOC123181191, TraesCS1A03G0712700, LOC123190200, LOC123177647, LOC123050430, LOC123041538, TraesCS3A03G1237000, LOC123124202, LOC123139305, LOC123185619, LOC123046464,
LOC123041639, LOC123092748, LOC123103702, LOC123049605, LOC123058761, LOC123048386, TraesCS2A03G1200700, LOC123044208, LOC123062591, LOC123157727, LOC123189798, TraesCS5A03G0800500, LOC123183295, LOC123145991, LOC123191783, LOC123184818, LOC123059111, LOC123066304, LOC123186876, LOC123168838, LOC123065013, LOC123045993, LOC123051515, LOC123135779, LOC123162659,
LOC123085292, LOC123104178, TraesCS7A03G0864300, LOC123117713, TraesCS1B03G1223600, LOC123121468, LOC123048384, LOC123084481, LOC123184478, LOC123053862, LOC123057981, TraesCS2A03G0013100, LOC123047657, LOC123160531, LOC123189797, LOC123106411, LOC123046030, LOC123046027, LOC123084580, LOC123126219, LOC123181990, LOC123151920, LOC123049615, LOC123150989, LOC123043821,
LOC123082153, LOC123078694, LOC123185720, LOC123098702, LOC123117823, LOC123169243, LOC123185526, LOC123084607, LOC123098774, TraesCS2D03G0772700, LOC123053766, LOC123070247, LOC123040365, LOC123053905, LOC123141290, LOC123121890, LOC123082604, LOC123126218, LOC123168703, LOC123148444, LOC123085416, LOC123053063, TraesCS2B03G0868400, LOC123072149, LOC123038884,
LOC123058773, LOC123084388, LOC123190665, LOC123110224, LOC123048385, LOC123063241, LOC123131242, TraesCS2A03G0589400, LOC123092624, LOC123040236, LOC123135793, LOC123184417, LOC123116601, LOC123051512, LOC123189737, TraesCS4D03G0815100, TraesCS3B03G1199000, LOC123146947, LOC123182957, LOC123093522, LOC123184418, LOC123187942, LOC123075020, LOC123043640, LOC123151518,
LOC123111911, LOC123099678, LOC123154697, LOC123097932, LOC123051687, LOC123045760, TraesCS2B03G1369800, LOC123128840, LOC123145438, TraesCS1D03G0927800, LOC123117666, LOC123117714, TraesCS1D03G0676300, LOC123182232, LOC123097933, LOC123184509, LOC123093424, LOC123066263, LOC123188974, LOC123096732, LOC123187221, LOC123189799, LOC123185719, LOC123151873, LOC123161890,
TraesCS7A03G0865700, LOC123048494, TraesCS4A03G0851800, LOC123122235, LOC123071766, LOC123172934, LOC123086311, LOC123065979, LOC123138001, LOC123080088, LOC123044031, LOC123046026, TraesCS2B03G0017500, LOC123059928, LOC123182352, TraesCS2A03G0782200, LOC123048383, LOC123189796, LOC123165440, LOC123151640, LOC123160014, LOC123038883, LOC123093541, LOC123116700, LOC123050904,
TraesCS5B03G0773600, LOC123161065, LOC123045226, LOC123169813, LOC123062902, LOC123183188, LOC123048093, LOC123170970, LOC123082723, LOC123189533, LOC123122396, TraesCS7B03G0071300, LOC123184416, LOC123139303, LOC123178742, LOC123045759, TraesCS2B03G0868300, LOC123184415, LOC123182237, LOC123161252, LOC123059112, LOC123169616, LOC123040366, LOC123183134, LOC123074978,
LOC123187432, LOC123068371, LOC123162074, LOC123045903, LOC123058727, LOC123169320, LOC123187220, LOC123079063, LOC123145989, LOC123151641, LOC123150302, LOC123079749, LOC123126150, LOC123167432, LOC123185713, LOC123157666, LOC123184816, LOC123108583, LOC123094590, LOC123049850, TraesCS2B03G1375700, LOC123162596, LOC123167086, LOC123111914, LOC123075345,
LOC123098590, LOC123112418, LOC123071407, LOC123098207, LOC123149877, LOC123054819, LOC123092622, LOC123182331, LOC123078578, LOC123058789, LOC123127662, LOC123151770, LOC123159831, TraesCS3A03G0885400, LOC123172482, LOC123167340, LOC123139308, LOC123189658, LOC123187436, TraesCS7D03G0871900, LOC123048448, LOC123067271, LOC123160325, LOC123076917, LOC123061628,
LOC123063216, LOC123151649, TraesCS2D03G0842800, LOC123182234, LOC123078014, TraesCS2B03G0994200, LOC123156059, LOC123040235, LOC123164406, LOC123080963, LOC123182235, LOC123061954, LOC123040342, LOC123042327, LOC123051261, LOC123053062, LOC123062689, TraesCS5D03G0702100, LOC123052852, LOC123049519, LOC123168236, TraesCS2D03G0721200, LOC123188973, LOC123145283, LOC123166970,
LOC123052086, LOC123147928, LOC123055087, LOC123040343, LOC123098045, LOC123039791, LOC123084525, LOC123154502, LOC123160810, LOC123161192, LOC123075349, LOC123160322, LOC123053906, LOC123104138, LOC123176273, LOC123080089, LOC123091748, LOC123137421, LOC123146185, TraesCS2D03G1156000, LOC123161062, LOC123075021, LOC123051908, TraesCS4B03G0997200, LOC123060892,
LOC123168295, LOC123144538, LOC123070142, LOC123070649, LOC123042628, LOC123046029, LOC123136851, TraesCS2D03G0772600, LOC123111968, LOC123071408

Enzyme classification > EC_1 oxidoreductases > EC_1.10 oxidoreductase acting on diphenol or related substance as donor (123):
LOC123071258 LOC123134937 LOC123062470 TraesCS3B03G0233700 LOC123052567 LOC123181180 LOC123078841 TraesCS4A03G0884300 LOC123163899 LOC123169232 LOC123045077 LOC123154366 LOC123130149 LOC123141804 LOC123121371 LOC123125100 LOC123180438 TraesCS1A03G0062500 LOC123097737 LOC123153422 LOC123135175 LOC123182339 LOC123052915 LOC123168000 TraesCS1D03G0092600
LOC123079615 LOC123148029 LOC123189100 LOC123167490 LOC123053185 LOC123128897 LOC123094307 LOC123141803 LOC123162043 LOC123188455 LOC123071426 LOC123088248 LOC123146048 LOC123103202 LOC123059150 LOC123116498 LOC123107343 LOC123045167 LOC123104201 LOC123116497 LOC123064866 LOC123079766 LOC123075391 LOC123111393 LOC123058231
LOC123068323 LOC123106391 LOC123049288 LOC123190069 LOC123160095 LOC123130968 LOC123169953 LOC123059974 LOC123086005 LOC123051011 LOC123059149 LOC123103597 LOC123079767 LOC123165179 LOC123124177 LOC123048294 LOC123072187 LOC123088590 TraesCS7D03G0397800 TraesCS3D03G0171200 LOC123054178 LOC123072186 LOC543019 LOC123111803 LOC123062608
LOC123075390 LOC123160290 LOC123142109 LOC123117817 LOC123169756 LOC123099428 LOC123062413 LOC123130969 LOC123171311 LOC123082388 LOC123161361 LOC123125282 LOC123133451 LOC123084779 LOC123165322 LOC123179962 LOC123148031 LOC123107344 LOC123071425 LOC123051012 LOC123069480 LOC123049111 TraesCS1B03G0294600 LOC123062609 LOC123185305
LOC123046321 LOC123155476 LOC123155490 LOC123092410 LOC123159929 LOC123085618 LOC123076872 LOC123120487 TraesCS7B03G0687000 TraesCS4A03G0816400 LOC123079553 LOC123147370 LOC123094405 LOC123097665 LOC123044704 LOC123149964 TraesCS3A03G1048200 LOC123149049 LOC123162967 LOC123170083 LOC123077979 LOC123188882 LOC123060234

Enzyme classification > EC_1 oxidoreductases > EC_1.13 oxidoreductase acting on single donor with incorporation of molecular oxygen (oxygenase) (37):
- LOC123127914 (linoleate 9S-lipoxygenase 6)
- LOC123101167 (lipoxygenase 2.1, chloroplastic-like)
- LOC123139187 (linoleate 9S-lipoxygenase 1-like)
- LOC123104951 (linoleate 9S-lipoxygenase 2-like)
- LOC123122756 (putative linoleate 9S-lipoxygenase 3)
- LOC123095798 (linoleate 9S-lipoxygenase 1)
- LOC123123631 (putative linoleate 9S-lipoxygenase 3)
- LOC123181625 (linoleate 9S-lipoxygenase 6)
- LOC123104949 (linoleate 9S-lipoxygenase 2)
- LOC123170624 (lipoxygenase 2.1, chloroplastic-like)
- LOC123132353 (putative linoleate 9S-lipoxygenase 3)
- LOC123082777 (linoleate 9S-lipoxygenase 1-like)
- LOC100313965 (lipoxygenase 1)
- LOC123136398 (putative linoleate 9S-lipoxygenase 3)
- LOC123133096 (lipoxygenase 2.2, chloroplastic-like)
- TraesCS6A03G0314400
- LOC100682480 (probable linoleate 9S-lipoxygenase 4)
- LOC123152808 (lipoxygenase 2.2, chloroplastic-like)
- LOC123122758 (linoleate 9S-lipoxygenase 2)
- LOC123051898 (linoleate 9S-lipoxygenase 6)
- TraesCS6D03G0269100
- LOC123104952 (linoleate 9S-lipoxygenase 2-like)
- TraesCS6D03G0269200
- LOC123047197 (linoleate 9S-lipoxygenase)
- LOC123113251 (linoleate 9S-lipoxygenase 2)
- LOC123090789 (probable linoleate 9S-lipoxygenase 4)
- TraesCS2A03G0026500
- LOC123056066 (linoleate 9S-lipoxygenase)
- LOC123090791 (linoleate 9S-lipoxygenase 1)
- LOC100313966 (lipoxygenase 2)
- LOC123190851 (linoleate 9S-lipoxygenase)
- LOC123072903 (probable linoleate 9S-lipoxygenase 4)
- LOC123113250 (linoleate 9S-lipoxygenase 2)
- LOC123055004 (linoleate 9S-lipoxygenase)
- LOC123104947 (putative linoleate 9S-lipoxygenase 3)
- TraesCS4A03G0711100
- LOC123095797 (probable linoleate 9S-lipoxygenase 4)

Enzyme classification > EC_1 oxidoreductases > EC_1.14 oxidoreductase acting on paired donor with incorporation or reduction of molecular oxygen (1513):
LOC123164489, LOC123184135, LOC123142640, TraesCS7A03G1299200, TraesCS7A03G1066700, LOC123161701, TraesCS2D03G0046200, LOC123053590, LOC123146064, LOC123184200, LOC123144315, LOC123048325, LOC123048463, LOC123106939, LOC123054377, LOC123057546, LOC123185921, LOC123168320, TraesCS2A03G0072900, LOC123141851, LOC123057819, TraesCS3A03G1211400, TraesCS2A03G0148900, LOC123186845, TraesCS4A03G1223100,
LOC123093947, LOC123080166, LOC123123939, LOC123186461, LOC123143355, LOC123039838, LOC123046951, TraesCSU03G0303200, LOC123051051, LOC123124883, LOC123053884, LOC123096117, LOC123089799, LOC123187000, LOC123048442, LOC123071959, LOC123101968, LOC123039930, LOC123039866, LOC123132335, TraesCS3B03G0895200, LOC123117616, LOC123048256, LOC123167937, LOC123140734,
LOC123068719, LOC123074162, LOC123185015, LOC123171232, LOC123122248, LOC123107270, LOC123116632, LOC123087442, TraesCS7D03G0305600, LOC123088337, LOC123173994, LOC123124061, LOC123119084, LOC123082984, LOC123105911, TraesCS1D03G0697200, LOC123147502, LOC123097344, LOC123133937, LOC123141740, LOC123092499, LOC123043057, LOC123123664, LOC123100267, LOC123080602,
LOC123040707, LOC123170623, LOC123050553, LOC123176252, LOC123164251, LOC123039620, LOC123184382, LOC123040696, TraesCS2D03G0714500, LOC123135582, LOC123108258, TraesCS2B03G0041900, TraesCS7D03G1165200, LOC123086818, LOC123107354, LOC123072836, LOC123039931, LOC123170013, LOC123040936, TraesCS4B03G0656500, LOC123039928, LOC123057990, TraesCS2B03G0033000, LOC123159304, TraesCS3D03G0118500,
LOC123125854, LOC123050748, LOC123107721, LOC123184291, TraesCS6A03G0354600, LOC123121528, LOC123043285, LOC123051160, LOC123149583, LOC123130358, LOC123191980, LOC123190208, LOC123105102, LOC123059700, LOC123122569, LOC123168051, LOC123038948, LOC123169101, TraesCS2A03G1258300, LOC123050658, LOC123117602, LOC123051213, LOC123184284, LOC123167904, LOC123051947,
LOC123068966, LOC123186424, LOC123043353, LOC123058950, LOC123043169, LOC123116432, LOC123134612, LOC123048254, TraesCS5A03G0579100, LOC123169858, LOC123162542, LOC123087412, TraesCS7A03G0066800, LOC123092928, LOC123181383, LOC123089501, LOC123130563, LOC123129670, TraesCS2D03G0029400, LOC123081542, LOC123146241, LOC123124776, LOC123107716, LOC123063983, LOC123163993,
LOC123161494, LOC123100150, LOC123062882, LOC123091492, LOC123042466, LOC123108132, LOC123099139, LOC123170348, TraesCS5D03G0636600, TraesCS2D03G0011800, LOC123076104, LOC123056067, LOC123134954, LOC123071102, LOC123165055, LOC123139302, LOC123113393, LOC123107135, LOC123097785, LOC123049929, LOC123050402, LOC123172245, LOC123094942, LOC123059491, TraesCS7B03G0918000,
LOC123107452, LOC123093679, LOC123177680, LOC123049826, LOC123071202, LOC123152276, LOC123156227, LOC123139478, LOC123082976, LOC123145637, LOC123133238, TraesCS3B03G1400600, LOC123043471, LOC123054783, TraesCS6A03G0836100, LOC123050554, LOC123059326, LOC123083562, LOC123146081, LOC123060425, LOC123134458, LOC123158278, LOC123083362, LOC123039993, LOC123174952,
LOC123068069, LOC123044072, LOC123041878, LOC123187613, LOC123042658, TraesCS7A03G1001400, LOC123041114, LOC123078621, LOC123119086, LOC123134061, LOC123049650, LOC123045788, LOC123156606, LOC123131240, LOC123067884, LOC123186850, LOC123039552, LOC123162587, LOC123150768, LOC123126174, LOC123186472, LOC123089752, LOC123183081, TraesCS2D03G0015000, LOC123075868,
LOC123170544, LOC123184163, LOC123102416, LOC123040264, LOC123102157, LOC123141091, LOC123116946, LOC123159246, LOC123184296, LOC123093352, LOC123067011, LOC123156607, LOC123172579, LOC123150569, LOC123067624, LOC123140735, LOC123127262, TraesCS3B03G0170400, TraesCS3B03G0170700, LOC123093732, LOC123103231, LOC123050715, LOC123130248, TraesCS3D03G0915800, LOC123048126,
LOC123098322, LOC123040334, TraesCS1A03G1078400, LOC123133271, LOC123074022, LOC123191224, LOC123139449, LOC123066548, LOC123064831, LOC123039872, LOC123077860, LOC123093734, LOC123047038, LOC123159705, LOC123084626, LOC123113049, LOC123173603, LOC123094157, LOC123115770, LOC123122778, LOC123159216, LOC123187828, LOC123165908, LOC123161430, LOC123039845,
LOC123056055, LOC123166482, LOC123072832, LOC123134043, LOC123186101, LOC123060069, LOC123163680, LOC123140667, LOC123079470, LOC123069344, LOC123041682, TraesCS2B03G0021300, LOC123159209, LOC123058696, LOC123067931, LOC123184264, LOC123099592, LOC123048106, TraesCSU03G0133900, LOC123135728, LOC123140039, LOC123072122, LOC123068720, LOC123048766, TraesCS3B03G0252100,
LOC123139670, LOC123142518, LOC123040335, LOC123079558, LOC123054123, LOC123098976, LOC123058656, LOC123127598, TraesCS1A03G0882400, TraesCS5B03G0693700, LOC123140882, LOC123166131, LOC123125032, LOC123039843, LOC123117697, LOC123133733, LOC123179756, LOC123113394, LOC123129377, LOC123146871, LOC123172226, TraesCS6A03G0026000, LOC123058717, LOC123185820, LOC123089433,
LOC123065021, LOC123176610, TraesCS1A03G0023500, LOC123115999, LOC123043181, LOC123114176, LOC123049570, LOC123168839, LOC123075944, LOC123099355, LOC123115769, TraesCS7A03G0320600, LOC123150242, LOC123083673, LOC123106104, LOC123048229, LOC123153842, LOC123074073, LOC123187116, TraesCS3A03G1238400, LOC123048121, LOC123134594, LOC123184177, LOC123048756, LOC123108577,
TraesCS2A03G0008100, LOC123159698, LOC123057860, LOC123060780, TraesCS1D03G0758700, LOC123113093, LOC123119333, LOC123172193, LOC123111962, LOC123190966, LOC123154211, LOC123059674, LOC123042616, LOC123133987, TraesCS2D03G0126200, TraesCS7B03G0072200, LOC123125612, LOC123170542, LOC123090419, LOC123156651, LOC123105840, LOC123183080, LOC123158231, TraesCS2D03G0126400, LOC123107453,
LOC123057761, TraesCS4A03G1023600, LOC123123467, LOC123146903, TraesCS5A03G1262300, LOC123141772, LOC123122613, LOC123125296, LOC123107325, LOC123160648, LOC123165326, LOC123139400, LOC123042536, LOC123066669, LOC123190621, LOC123066186, LOC123172909, LOC123079471, LOC123041435, LOC123110400, LOC123067045, LOC123184298, LOC123048146, LOC123073963, LOC123067209,
LOC123154947, LOC123191304, LOC123172952, LOC123077445, LOC123104968, LOC123125079, LOC123107274, LOC123122288, LOC123108289, TraesCS2A03G0014800, LOC123175987, LOC123073625, LOC123085570, LOC123093039, LOC123088217, LOC123105910, TraesCSU03G0469500, LOC123082653, LOC123092573, LOC123040162, LOC123181843, LOC123133321, LOC123082538, LOC123185186, LOC123098752,
LOC123161535, LOC123075585, LOC123065452, LOC123142210, LOC123153270, LOC123175203, LOC123127704, LOC123076530, TraesCS7D03G0262800, LOC123167729, LOC123167746, LOC123058384, LOC123116255, LOC123047656, LOC123040426, LOC123154011, LOC123146914, LOC123096580, LOC123105203, LOC123038705, LOC123058875, TraesCS1D03G0797000, LOC123189521, LOC123147391, LOC123184379,
LOC123088376, LOC123047310, TraesCS3B03G1457600, LOC123119617, LOC123124414, LOC123075867, LOC123131502, LOC123040695, TraesCS2B03G0024400, TraesCS7A03G1001300, LOC123102225, LOC123110450, LOC123119619, LOC123098974, LOC123186890, LOC123168034, LOC123154857, LOC123166745, LOC123116591, LOC123057991, TraesCSU03G0493500, TraesCS2A03G0012900, LOC123161385, LOC123042537, LOC123179755,
TraesCS3A03G0169300, LOC123169592, LOC123190219, LOC123052579, LOC123122910, LOC123107556, LOC123043109, LOC123126284, LOC123041404, LOC123112792, TraesCS5D03G1118500, LOC123169116, TraesCS7A03G1271500, TraesCS2B03G0013400, LOC123184566, LOC123125104, LOC123133124, LOC123082786, LOC123186524, LOC123187157, LOC123043330, TraesCS5A03G0867800, LOC123048467, LOC123063063, LOC123186187,
LOC123125008, LOC123059669, LOC123062332, LOC123151823, LOC123058385, TraesCS2A03G1228300, LOC123108188, LOC123041971, TraesCS3B03G0252000, LOC123115768, LOC123130300, TraesCSU03G0162300, LOC123082651, LOC123051068, LOC123166389, LOC123062607, LOC123170835, LOC123083859, LOC123121529, LOC123151428, LOC123041542, LOC123130890, LOC123158913, LOC123106638, LOC123071846,
LOC123116150, LOC123039863, TraesCS2A03G1020100, LOC123125959, LOC123134290, LOC123162445, LOC123185995, LOC123112802, LOC123103718, LOC123145276, LOC123081026, LOC123055695, LOC123083393, LOC123059088, LOC123168521, LOC123184158, LOC123119411, LOC123039137, LOC123149027, LOC123083667, LOC123129320, LOC123133217, LOC123081554, LOC123051946, TraesCS1A03G0005000,
LOC123186654, LOC123160374, TraesCS2A03G0011900, LOC123043292, LOC123160918, LOC123169264, LOC123114510, LOC123185420, LOC123151717, LOC123055119, LOC123072363, LOC123098758, TraesCS4A03G1202600, LOC123189312, LOC123124882, LOC123191854, LOC123077062, LOC123098777, TraesCS2B03G0012100, LOC123133942, LOC123071299, LOC123184259, LOC123115698, LOC123131023, TraesCS3D03G1155200,
LOC123093946, LOC123152697, LOC123052935, LOC123151969, LOC123187112, TraesCS2A03G0013800, TraesCS7D03G0133300, LOC123107555, LOC123101608, LOC123049174, LOC123050508, LOC123190830, LOC123169325, LOC123181285, LOC123187826, LOC123146901, LOC123046476, LOC123164579, LOC123073795, LOC123051004, LOC123191433, TraesCS3B03G1012300, LOC123051063, LOC123062624, LOC123075762
